Protein translocation > nucleus > nucleocytoplasmic transport > nuclear pore complex (NPC) > outer ring > scaffold nucleoporin (ELYS)
Olea europaea, MapMan bin assignment (PLAZA 5.0)

Identifier: 23.5.1.1.1.10
Parent bin: Protein translocation > nucleus > nucleocytoplasmic transport > nuclear pore complex (NPC) > outer ring

Genes assigned to this bin (1):
- Oeu027013.1
